One subsystem of AGORA2 Bacillus clausii KSM K16, a genome-scale metabolic model of Bacillus clausii KSM K16, version 2.01: 167 reactions and 221 genes (part 2 of 2).

- Glycerol [cytosol] <=> Glycerol [extracellular space]. Glycerol Transport via Channel, encoded by g.2880.peg.2460.
- ATP [cytosol] + Glycyl-L-glutamine [extracellular space] + H2O [cytosol] => ADP [cytosol] + Glycyl-L-glutamine [cytosol] + H+ [cytosol] + phosphate [cytosol]. Glycyl-L-glutamine transport via ABC system, encoded by (g.2880.peg.3274 or g.2880.peg.3163 or g.2880.peg.1160 or g.2880.peg.2334 or g.2880.peg.4164 or g.2880.peg.619 or g.2880.peg.4081 or g.2880.peg.2629 or g.2880.peg.565) or (g.2880.peg.3071 or g.2880.peg.2294 or g.2880.peg.265 or g.2880.peg.4185 or g.2880.peg.1675 or g.2880.peg.1199) or (g.2880.peg.3409 or g.2880.peg.1977 or g.2880.peg.3170 or g.2880.peg.4200 or g.2880.peg.2244 or g.2880.peg.418 or g.2880.peg.3490 or g.2880.peg.163 or g.2880.peg.2796) or (g.2880.peg.115 or g.2880.peg.3065) or (g.2880.peg.4274 or g.2880.peg.2742 or g.2880.peg.1265 or g.2880.peg.3945 or g.2880.peg.3767 or g.2880.peg.2930 or g.2880.peg.2861 or g.2880.peg.489 or g.2880.peg.393 or g.2880.peg.1965 or g.2880.peg.1891).
- ATP [cytosol] + Glycyl-L-glutamate [extracellular space] + H2O [cytosol] => ADP [cytosol] + Glycyl-L-glutamate [cytosol] + H+ [cytosol] + phosphate [cytosol]. Glycyl-L-glutamate transport via ABC system, encoded by (g.2880.peg.4164 or g.2880.peg.619 or g.2880.peg.2629 or g.2880.peg.4081 or g.2880.peg.565 or g.2880.peg.3274 or g.2880.peg.3163 or g.2880.peg.1160 or g.2880.peg.2334) or (g.2880.peg.3071 or g.2880.peg.2294 or g.2880.peg.265 or g.2880.peg.4185 or g.2880.peg.1675 or g.2880.peg.1199) or (g.2880.peg.1977 or g.2880.peg.3409 or g.2880.peg.4200 or g.2880.peg.3170 or g.2880.peg.2244 or g.2880.peg.3490 or g.2880.peg.418 or g.2880.peg.163 or g.2880.peg.2796) or (g.2880.peg.115 or g.2880.peg.3065) or (g.2880.peg.2861 or g.2880.peg.2930 or g.2880.peg.1891 or g.2880.peg.1965 or g.2880.peg.393 or g.2880.peg.489 or g.2880.peg.4274 or g.2880.peg.2742 or g.2880.peg.3945 or g.2880.peg.3767 or g.2880.peg.1265).
- Glycylleucine [extracellular space] + H+ [extracellular space] => Glycylleucine [cytosol] + H+ [cytosol]. Transport of Glycylleucine by the Apical Pept1 Amino Acid Transporters, encoded by (g.2880.peg.619 or g.2880.peg.4081 or g.2880.peg.565 or g.2880.peg.2629 or g.2880.peg.4164 or g.2880.peg.2334 or g.2880.peg.1160 or g.2880.peg.3274 or g.2880.peg.3163) or (g.2880.peg.4185 or g.2880.peg.1199 or g.2880.peg.1675 or g.2880.peg.265 or g.2880.peg.2294 or g.2880.peg.3071) or (g.2880.peg.2244 or g.2880.peg.163 or g.2880.peg.2796 or g.2880.peg.3490 or g.2880.peg.418 or g.2880.peg.1977 or g.2880.peg.3409 or g.2880.peg.4200 or g.2880.peg.3170) or (g.2880.peg.3065 or g.2880.peg.115) or (g.2880.peg.393 or g.2880.peg.489 or g.2880.peg.1891 or g.2880.peg.1965 or g.2880.peg.2930 or g.2880.peg.2861 or g.2880.peg.3945 or g.2880.peg.3767 or g.2880.peg.1265 or g.2880.peg.4274 or g.2880.peg.2742).
- ATP [cytosol] + Glycyl-L-methionine [extracellular space] + H2O [cytosol] => ADP [cytosol] + Glycyl-L-methionine [cytosol] + H+ [cytosol] + phosphate [cytosol]. Glycyl-L-methionine transport via ABC system, encoded by (g.2880.peg.2334 or g.2880.peg.1160 or g.2880.peg.3274 or g.2880.peg.3163 or g.2880.peg.619 or g.2880.peg.565 or g.2880.peg.4081 or g.2880.peg.2629 or g.2880.peg.4164) or (g.2880.peg.4185 or g.2880.peg.1675 or g.2880.peg.1199 or g.2880.peg.3071 or g.2880.peg.265 or g.2880.peg.2294) or (g.2880.peg.2796 or g.2880.peg.163 or g.2880.peg.3490 or g.2880.peg.418 or g.2880.peg.2244 or g.2880.peg.3170 or g.2880.peg.4200 or g.2880.peg.3409 or g.2880.peg.1977) or (g.2880.peg.3065 or g.2880.peg.115) or (g.2880.peg.2930 or g.2880.peg.2861 or g.2880.peg.489 or g.2880.peg.393 or g.2880.peg.1965 or g.2880.peg.1891 or g.2880.peg.4274 or g.2880.peg.2742 or g.2880.peg.1265 or g.2880.peg.3767 or g.2880.peg.3945).
- ATP [cytosol] + Glycylphenylalanine [extracellular space] + H2O [cytosol] => ADP [cytosol] + Glycylphenylalanine [cytosol] + H+ [cytosol] + phosphate [cytosol]. Glycyl-L-phenylalanine transport via ABC system, encoded by (g.2880.peg.3163 or g.2880.peg.3274 or g.2880.peg.2334 or g.2880.peg.1160 or g.2880.peg.4164 or g.2880.peg.565 or g.2880.peg.2629 or g.2880.peg.4081 or g.2880.peg.619) or (g.2880.peg.2294 or g.2880.peg.265 or g.2880.peg.3071 or g.2880.peg.4185 or g.2880.peg.1199 or g.2880.peg.1675) or (g.2880.peg.4200 or g.2880.peg.3170 or g.2880.peg.1977 or g.2880.peg.3409 or g.2880.peg.3490 or g.2880.peg.418 or g.2880.peg.163 or g.2880.peg.2796 or g.2880.peg.2244) or (g.2880.peg.3065 or g.2880.peg.115) or (g.2880.peg.1891 or g.2880.peg.1965 or g.2880.peg.393 or g.2880.peg.489 or g.2880.peg.2861 or g.2880.peg.2930 or g.2880.peg.3767 or g.2880.peg.3945 or g.2880.peg.1265 or g.2880.peg.4274 or g.2880.peg.2742).
- ATP [cytosol] + Glycylproline [extracellular space] + H2O [cytosol] => ADP [cytosol] + Glycylproline [cytosol] + H+ [cytosol] + phosphate [cytosol]. Glycyl-L-proline transport via ABC system, encoded by (g.2880.peg.4164 or g.2880.peg.4081 or g.2880.peg.565 or g.2880.peg.2629 or g.2880.peg.619 or g.2880.peg.3163 or g.2880.peg.3274 or g.2880.peg.2334 or g.2880.peg.1160) or (g.2880.peg.3071 or g.2880.peg.2294 or g.2880.peg.265 or g.2880.peg.4185 or g.2880.peg.1675 or g.2880.peg.1199) or (g.2880.peg.418 or g.2880.peg.3490 or g.2880.peg.2796 or g.2880.peg.163 or g.2880.peg.2244 or g.2880.peg.4200 or g.2880.peg.3170 or g.2880.peg.1977 or g.2880.peg.3409) or (g.2880.peg.115 or g.2880.peg.3065) or (g.2880.peg.2930 or g.2880.peg.2861 or g.2880.peg.393 or g.2880.peg.489 or g.2880.peg.1891 or g.2880.peg.1965 or g.2880.peg.2742 or g.2880.peg.4274 or g.2880.peg.3945 or g.2880.peg.3767 or g.2880.peg.1265).
- ATP [cytosol] + Glycyl-L-tyrosine [extracellular space] + H2O [cytosol] => ADP [cytosol] + Glycyl-L-tyrosine [cytosol] + H+ [cytosol] + phosphate [cytosol]. Glycyl-L-tyrosine transport via ABC system, encoded by (g.2880.peg.2629 or g.2880.peg.565 or g.2880.peg.4081 or g.2880.peg.619 or g.2880.peg.4164 or g.2880.peg.1160 or g.2880.peg.2334 or g.2880.peg.3163 or g.2880.peg.3274) or (g.2880.peg.265 or g.2880.peg.2294 or g.2880.peg.3071 or g.2880.peg.4185 or g.2880.peg.1675 or g.2880.peg.1199) or (g.2880.peg.2244 or g.2880.peg.163 or g.2880.peg.2796 or g.2880.peg.3490 or g.2880.peg.418 or g.2880.peg.3409 or g.2880.peg.1977 or g.2880.peg.3170 or g.2880.peg.4200) or (g.2880.peg.3065 or g.2880.peg.115) or (g.2880.peg.3767 or g.2880.peg.3945 or g.2880.peg.1265 or g.2880.peg.4274 or g.2880.peg.2742 or g.2880.peg.393 or g.2880.peg.489 or g.2880.peg.1891 or g.2880.peg.1965 or g.2880.peg.2930 or g.2880.peg.2861).
- Guanine [extracellular space] + H+ [extracellular space] => Guanine [cytosol] + H+ [cytosol]. guanine transport in via proton symport, no gene assigned.
- H2O [extracellular space] <=> H2O [cytosol]. H2O Transport via Diffusion, no gene assigned.
- Hydrogen sulfide [extracellular space] <=> Hydrogen sulfide [cytosol]. h2s transport (diffusion), no gene assigned.
- ATP [cytosol] + H2O [cytosol] + Protoheme [extracellular space] => ADP [cytosol] + H+ [cytosol] + Protoheme [cytosol] + phosphate [cytosol]. Heme transport via ABC system (EC 3.6.3.41), no gene assigned.
- ATP [cytosol] + H2O [cytosol] + hexanesulfonate [extracellular space] => ADP [cytosol] + H+ [cytosol] + hexanesulfonate [cytosol] + phosphate [cytosol]. hexanesulfonate transport via ABC system, encoded by (g.2880.peg.2752 or g.2880.peg.3941 or g.2880.peg.3171) and g.2880.peg.3384 and unknown gene.
- ATP [cytosol] + H2O [cytosol] + Hg2+ [cytosol] => ADP [cytosol] + H+ [cytosol] + Hg2+ [extracellular space] + phosphate [cytosol]. Mercury (Hg+2) ABC transporter, encoded by g.2880.peg.1959 or g.2880.peg.2605 or g.2880.peg.2017.
- Hypoxanthine [extracellular space] <=> Hypoxanthine [cytosol]. Hypoxanthine Transport, encoded by g.2880.peg.403.
- H+ [extracellular space] + L-isoleucine [extracellular space] <=> H+ [cytosol] + L-isoleucine [cytosol]. L-isoleucine reversible transport via proton symport, encoded by g.2880.peg.3651.
- ATP [cytosol] + H2O [cytosol] + Isethionic acid [extracellular space] => ADP [cytosol] + H+ [cytosol] + Isethionic acid [cytosol] + phosphate [cytosol]. isethionate transport via ABC system, encoded by unknown gene and (g.2880.peg.3941 or g.2880.peg.3171 or g.2880.peg.2752) and g.2880.peg.3384.
- H+ [extracellular space] + Lactulose [extracellular space] <=> H+ [cytosol] + Lactulose [cytosol]. Lactulose transport via proton symport, no gene assigned.
- ATP [cytosol] + H2O [cytosol] + Lactose [extracellular space] => ADP [cytosol] + H+ [cytosol] + Lactose [cytosol] + phosphate [cytosol]. lactose transport via ABC system (import), encoded by (g.2880.peg.3902 or g.2880.peg.3157) and (g.2880.peg.3834 or g.2880.peg.3355) and (g.2880.peg.3259 or g.2880.peg.3612).
- L-cysteate(1-) [extracellular space] + ATP [cytosol] + H2O [cytosol] => L-cysteate(1-) [cytosol] + ADP [cytosol] + H+ [cytosol] + phosphate [cytosol]. L-cysteate transport via ABC system, encoded by g.2880.peg.3384 and (g.2880.peg.3171 or g.2880.peg.3941 or g.2880.peg.2752) and unknown gene.
- H+ [extracellular space] + L-leucine [extracellular space] <=> H+ [cytosol] + L-leucine [cytosol]. L-leucine reversible transport via proton symport, encoded by g.2880.peg.3651.
- L-kynurenine [extracellular space] + H+ [extracellular space] <=> L-kynurenine [cytosol] + H+ [cytosol]. L-kynurenine transport in via proton symport reversible, no gene assigned.
- H+ [extracellular space] + L-lysine [cytosol] <=> H+ [cytosol] + L-lysine [extracellular space]. L-lysine transport out via proton antiport reversible, encoded by g.2880.peg.628 or g.2880.peg.461.
- H+ [extracellular space] + L-lactate [extracellular space] <=> H+ [cytosol] + L-lactate [cytosol]. L-Lactate Reversible Transport via Proton Symport, encoded by g.2880.peg.948.
- ATP [cytosol] + H2O [cytosol] + Maltohexaose [extracellular space] => ADP [cytosol] + H+ [cytosol] + Maltohexaose [cytosol] + phosphate [cytosol]. maltohexaose transport via ABC system, encoded by (g.2880.peg.3499 or g.2880.peg.3407) or (g.2880.peg.2978 or g.2880.peg.3365 or g.2880.peg.3830) or g.2880.peg.144 or (g.2880.peg.3803 or g.2880.peg.3122).
- ATP [cytosol] + H2O [cytosol] + maltotriose [extracellular space] => ADP [cytosol] + H+ [cytosol] + maltotriose [cytosol] + phosphate [cytosol]. Maltotriose transport via ABC system (EC 3.6.3), encoded by (g.2880.peg.3499 or g.2880.peg.3407) and (g.2880.peg.3830 or g.2880.peg.3365 or g.2880.peg.2978) and g.2880.peg.144 and (g.2880.peg.3122 or g.2880.peg.3803).
- ATP [cytosol] + H2O [cytosol] + Maltose [extracellular space] => ADP [cytosol] + H+ [cytosol] + Maltose [cytosol] + phosphate [cytosol]. maltose transport via ABC system (EC 3.6.3.19), encoded by g.2880.peg.144 or (g.2880.peg.3456 and g.2880.peg.3140 and g.2880.peg.3743) or g.2880.peg.144 or ((g.2880.peg.3157 or g.2880.peg.3902) and (g.2880.peg.3612 or g.2880.peg.3259) and (g.2880.peg.3355 or g.2880.peg.3834)) or ((g.2880.peg.3803 or g.2880.peg.3122) and (g.2880.peg.3407 or g.2880.peg.3499) and (g.2880.peg.3830 or g.2880.peg.3365 or g.2880.peg.2978)).
- Maltose [extracellular space] + Phosphoenolpyruvate [cytosol] => Maltose 6-phosphate [cytosol] + Pyruvate [cytosol]. maltose transport via PEP:Pyr PTS, encoded by g.2880.peg.4086 and g.2880.peg.4086 and (g.2880.peg.2902 or g.2880.peg.2237) and g.2880.peg.2071.
- ATP [cytosol] + H2O [cytosol] + mannotriose (beta-1,4) [extracellular space] => ADP [cytosol] + H+ [cytosol] + mannotriose (beta-1,4) [cytosol] + phosphate [cytosol]. mannotriose transport via ABC transporter, no gene assigned.
- ATP [cytosol] + H2O [cytosol] + D-Mannose [extracellular space] => ADP [cytosol] + H+ [cytosol] + D-Mannose [cytosol] + phosphate [cytosol]. mannose transport via ABC transporter, no gene assigned.
- H+ [extracellular space] + D-Mannose [extracellular space] <=> H+ [cytosol] + D-Mannose [cytosol]. D-mannose transport in via proton symport reversible, encoded by g.2880.peg.230.
- D-Mannose [extracellular space] + Phosphoenolpyruvate [cytosol] => D-Mannose 6-phosphate [cytosol] + Pyruvate [cytosol]. D-mannose transport via PEP:Pyr PTS, encoded by g.2880.peg.3263 or (g.2880.peg.3486 and g.2880.peg.3685 and (g.2880.peg.2902 or g.2880.peg.2237) and g.2880.peg.3082 and g.2880.peg.2071).
- ATP [cytosol] + H2O [cytosol] + Melibiose [extracellular space] => ADP [cytosol] + H+ [cytosol] + Melibiose [cytosol] + phosphate [cytosol]. melibiose transport via ABC system (import), no gene assigned.
- ATP [cytosol] + H2O [cytosol] + L-methionyl-L-alanine [extracellular space] => ADP [cytosol] + H+ [cytosol] + L-methionyl-L-alanine [cytosol] + phosphate [cytosol]. L-methionyl-L-alanine transport via ABC system, encoded by (g.2880.peg.4164 or g.2880.peg.619 or g.2880.peg.565 or g.2880.peg.2629 or g.2880.peg.4081 or g.2880.peg.3274 or g.2880.peg.3163 or g.2880.peg.2334 or g.2880.peg.1160) or (g.2880.peg.2294 or g.2880.peg.265 or g.2880.peg.3071 or g.2880.peg.1675 or g.2880.peg.1199 or g.2880.peg.4185) or (g.2880.peg.3170 or g.2880.peg.4200 or g.2880.peg.3409 or g.2880.peg.1977 or g.2880.peg.2796 or g.2880.peg.163 or g.2880.peg.3490 or g.2880.peg.418 or g.2880.peg.2244) or (g.2880.peg.3065 or g.2880.peg.115) or (g.2880.peg.4274 or g.2880.peg.2742 or g.2880.peg.3767 or g.2880.peg.3945 or g.2880.peg.1265 or g.2880.peg.2930 or g.2880.peg.2861 or g.2880.peg.393 or g.2880.peg.489 or g.2880.peg.1891 or g.2880.peg.1965).
- ATP [cytosol] + H2O [cytosol] + D-Methionine [extracellular space] => ADP [cytosol] + H+ [cytosol] + D-Methionine [cytosol] + phosphate [cytosol]. D-methionine transport via ABC system, encoded by (g.2880.peg.2094 or g.2880.peg.3501 or g.2880.peg.4215) and (g.2880.peg.3377 or g.2880.peg.4351 or g.2880.peg.2956) and unknown gene.
- ATP [cytosol] + H2O [cytosol] + L-Methionine Sulfoxide [extracellular space] => ADP [cytosol] + H+ [cytosol] + L-Methionine Sulfoxide [cytosol] + phosphate [cytosol]. L-methionine S-oxide transport via ABC system, encoded by (g.2880.peg.2094 or g.2880.peg.3501 or g.2880.peg.4215) and (g.2880.peg.3377 or g.2880.peg.2956 or g.2880.peg.4351) and unknown gene.
- ATP [cytosol] + H2O [cytosol] + L-methionine-R-sulfoxide [extracellular space] => ADP [cytosol] + H+ [cytosol] + L-methionine-R-sulfoxide [cytosol] + phosphate [cytosol]. L-methionine R-oxide transport via ABC system, encoded by (g.2880.peg.2094 or g.2880.peg.4215 or g.2880.peg.3501) and (g.2880.peg.4351 or g.2880.peg.2956 or g.2880.peg.3377) and unknown gene.
- ATP [cytosol] + H2O [cytosol] + magnesium [extracellular space] => ADP [cytosol] + H+ [cytosol] + magnesium [cytosol] + phosphate [cytosol]. magnesium transport via ABC system (EC 3.6.3.2), no gene assigned.
- Menaquinone 8 [cytosol] <=> Menaquinone 8 [extracellular space]. Menaquinone Secretion/ Uptake (Menaquinone 8), no gene assigned.
- D-Mannitol [extracellular space] + Phosphoenolpyruvate [cytosol] => D-Mannitol 1-phosphate [cytosol] + Pyruvate [cytosol]. mannitol transport via PEP:Pyr PTS, encoded by g.2880.peg.2241 and g.2880.peg.2071 and (g.2880.peg.2479 or g.2880.peg.4095) and (g.2880.peg.2237 or g.2880.peg.2902) and g.2880.peg.2241.
- ATP [cytosol] + H2O [cytosol] + Mn2+ [extracellular space] => ADP [cytosol] + H+ [cytosol] + Mn2+ [cytosol] + phosphate [cytosol]. manganese transport via ABC system (EC 3.6.3.35), encoded by g.2880.peg.3583 and g.2880.peg.3301 and g.2880.peg.3145 and g.2880.peg.3432.
- H+ [extracellular space] + Mn2+ [extracellular space] => H+ [cytosol] + Mn2+ [cytosol]. manganese transport in via proton symport, encoded by g.2880.peg.725.
- ATP [cytosol] + H2O [cytosol] + 3-(n-Morpholino)Propanesulfonic Acid [extracellular space] => ADP [cytosol] + H+ [cytosol] + 3-(n-Morpholino)Propanesulfonic Acid [cytosol] + phosphate [cytosol]. MOPS transport via ABC system, encoded by (g.2880.peg.2752 or g.2880.peg.3171 or g.2880.peg.3941) and g.2880.peg.3384 and unknown gene.
- ATP [cytosol] + H2O [cytosol] + methanesulfonate [extracellular space] => ADP [cytosol] + H+ [cytosol] + methanesulfonate [cytosol] + phosphate [cytosol]. methanesulfonate transport via ABC system (periplasm), encoded by unknown gene and (g.2880.peg.2752 or g.2880.peg.3941 or g.2880.peg.3171) and g.2880.peg.3384.
- H+ [cytosol] + Nicotinate [cytosol] <=> H+ [extracellular space] + Nicotinate [extracellular space]. Nicotinic acid transport by proton symport reversible, no gene assigned.
- H+ [extracellular space] + Sodium [cytosol] <=> H+ [cytosol] + Sodium [extracellular space]. Sodium Proton Antiporter (H:Na Is 1:1), encoded by (unknown gene and (g.2880.peg.987 or g.2880.peg.4237) and unknown genes and (g.2880.peg.4268 or g.2880.peg.843) and (g.2880.peg.4089 or g.2880.peg.783)) or (g.2880.peg.2667 or g.2880.peg.534) or ((g.2880.peg.2667 or g.2880.peg.534) and (g.2880.peg.217 or g.2880.peg.1928)).
- Ammonium [extracellular space] <=> Ammonium [cytosol]. Transport of Ammonium ion (EC 3.2.1.18), no gene assigned.
- H+ [extracellular space] + Nitrate [extracellular space] => H+ [cytosol] + Nitrate [cytosol]. nitrate transport in via proton symport, encoded by g.2880.peg.110.
- Nitrite [cytosol] + Nitrate [extracellular space] => Nitrite [extracellular space] + Nitrate [cytosol]. nitrate transport in via nitrite antiport, encoded by 66692.6.1728_18.peg or 66692.6.765_15.peg.
- O2 [extracellular space] <=> O2 [cytosol]. O2 Transport (Diffusion), no gene assigned.
- H+ [extracellular space] + octadecanoate (n-C18:0) [extracellular space] => H+ [cytosol] + octadecanoate (n-C18:0) [cytosol]. Octadecanoate transport via proton symport, no gene assigned.
- oxalate(2-) [cytosol] => oxalate(2-) [extracellular space]. Oxalate secretion by diffusion, no gene assigned.
- ATP [cytosol] + H2O [cytosol] + Lead [cytosol] => ADP [cytosol] + H+ [cytosol] + Lead [extracellular space] + phosphate [cytosol]. Lead (Pb+2) ABC transporter, encoded by g.2880.peg.1959 or g.2880.peg.2605 or g.2880.peg.2017.
- ATP [cytosol] + H2O [cytosol] + phosphate [extracellular space] => ADP [cytosol] + H+ [cytosol] + 2 phosphate [cytosol]. phosphate transport via ABC system (EC 3.6.3.27), encoded by g.2880.peg.1862 and g.2880.peg.1009 and g.2880.peg.1478 and (g.2880.peg.1138 or g.2880.peg.1767).
- 3 Sodium [extracellular space] + phosphate [extracellular space] => 3 Sodium [cytosol] + phosphate [cytosol]. PIt7ir, encoded by g.2880.peg.162 or g.2880.peg.698.
- Sodium [extracellular space] + (R)-Pantothenate [extracellular space] => Sodium [cytosol] + (R)-Pantothenate [cytosol]. Pantothenate sodium symporter, encoded by 66692.6.4176_1.peg.
- ATP [cytosol] + H2O [cytosol] + Pyridoxamine [extracellular space] => ADP [cytosol] + H+ [cytosol] + phosphate [cytosol] + Pyridoxamine [cytosol]. Pyridoxamine transport via ECF transporter, no gene assigned.
- ATP [cytosol] + H2O [cytosol] + Pyridoxine [extracellular space] => ADP [cytosol] + H+ [cytosol] + phosphate [cytosol] + Pyridoxine [cytosol]. Pyridoxine transport via ECF transporter, no gene assigned.
- ATP [cytosol] + H2O [cytosol] + Pyridoxal [extracellular space] => ADP [cytosol] + H+ [cytosol] + phosphate [cytosol] + Pyridoxal [cytosol]. Pyridoxal transport via ECF transporter, no gene assigned.
- ATP [cytosol] + H2O [cytosol] + Ubiquinone-8 [extracellular space] => ADP [cytosol] + H+ [cytosol] + phosphate [cytosol] + Ubiquinone-8 [cytosol]. Ubiquinone-8 uptake via ABC transporter, no gene assigned.
- R406 [cytosol] => R406 [extracellular space]. beta-glucuronidase reaction product export R406, no gene assigned.
- H+ [extracellular space] + R788 (Fostamatinib) [extracellular space] => H+ [cytosol] + R788 (Fostamatinib) [cytosol]. R788 (Fostamatinib) transport in via proton symport, no gene assigned.
- H+ [extracellular space] + L-Rhamnose [extracellular space] <=> H+ [cytosol] + L-Rhamnose [cytosol]. L-rhamnose transport via proton symport, no gene assigned.
- Phosphoenolpyruvate [cytosol] + Salicin [extracellular space] => Pyruvate [cytosol] + Salicin 6-phosphate [cytosol]. salicin transport via PEP:Pyr PTS, encoded by g.2880.peg.3360 and g.2880.peg.3360 and (g.2880.peg.2237 or g.2880.peg.2902) and g.2880.peg.3360 and g.2880.peg.2071.
- Phosphoenolpyruvate [cytosol] + D-glucitol [extracellular space] => Pyruvate [cytosol] + D-Sorbitol 6-phosphate [cytosol]. D sorbitol transport via PEPPyr PTS, encoded by (g.2880.peg.2596 or g.2880.peg.740) and (g.2880.peg.2992 or g.2880.peg.359) and (g.2880.peg.2902 or g.2880.peg.2237) and (g.2880.peg.367 or g.2880.peg.2797) and g.2880.peg.2071.
- H+ [extracellular space] + sulfate [extracellular space] <=> H+ [cytosol] + sulfate [cytosol]. sulfate transport in via proton symport, encoded by g.2880.peg.3589.
- ATP [cytosol] + H2O [cytosol] + Stachyose [extracellular space] => ADP [cytosol] + H+ [cytosol] + phosphate [cytosol] + Stachyose [cytosol]. stachyose transport via ABC system (import), no gene assigned.
- H+ [extracellular space] + Succinate [extracellular space] <=> H+ [cytosol] + Succinate [cytosol]. succinate transport via proton symport, no gene assigned.
- Phosphoenolpyruvate [cytosol] + Sucrose [extracellular space] => Pyruvate [cytosol] + Sucrose 6-phosphate [cytosol]. sucrose transport via PEP:Pyr PTS (EC 2.7.1.69), encoded by g.2880.peg.2071 and (g.2880.peg.3489 or g.2880.peg.68) and (g.2880.peg.2902 or g.2880.peg.2237) and (g.2880.peg.68 or g.2880.peg.3489).
- ATP [cytosol] + H2O [cytosol] + sulfoacetate [extracellular space] => ADP [cytosol] + H+ [cytosol] + phosphate [cytosol] + sulfoacetate [cytosol]. sulfoacetate transport via ABC system, encoded by (g.2880.peg.3171 or g.2880.peg.3941 or g.2880.peg.2752) and g.2880.peg.3384 and unknown gene.
- ATP [cytosol] + H2O [cytosol] + sulfate [extracellular space] => ADP [cytosol] + H+ [cytosol] + phosphate [cytosol] + sulfate [cytosol]. sulfate transport via ABC system (EC 3.6.3.25), encoded by g.2880.peg.159 and unknown gene and g.2880.peg.756 and g.2880.peg.896.
- ATP [cytosol] + H2O [cytosol] + Taurine [extracellular space] => ADP [cytosol] + H+ [cytosol] + phosphate [cytosol] + Taurine [cytosol]. taurine transport via ABC system (EC 3.6.3.36), encoded by unknown gene and (g.2880.peg.3171 or g.2880.peg.3941 or g.2880.peg.2752) and g.2880.peg.3384.
- ATP [cytosol] + H2O [cytosol] + Thiamin [extracellular space] => ADP [cytosol] + H+ [cytosol] + phosphate [cytosol] + Thiamin [cytosol]. thiamine transport via ABC system, encoded by 66692.6.3077_25.peg or 66692.6.3078_24.peg or 66692.6.3992_23.peg or 66692.6.3993_24.peg.
- H+ [cytosol] + Thiamin [extracellular space] <=> H+ [extracellular space] + Thiamin [cytosol]. Thiamine Transport in via Proton Antiport, encoded by g.2880.peg.2653 or g.2880.peg.3394.
- Phosphoenolpyruvate [cytosol] + Trehalose [extracellular space] => Pyruvate [cytosol] + alpha,alpha-Trehalose 6-phosphate [cytosol]. trehalose transport via PEP:Pyr PTS (EC 2.7.1.69), encoded by g.2880.peg.2071 and g.2880.peg.923 and g.2880.peg.923 and (g.2880.peg.2902 or g.2880.peg.2237).
- ATP [cytosol] + H2O [cytosol] + thiosulfate(2-) [extracellular space] => ADP [cytosol] + H+ [cytosol] + phosphate [cytosol] + thiosulfate(2-) [cytosol]. thiosulfate transport via ABC system (EC 3.6.3.25), encoded by g.2880.peg.159.
- H+ [extracellular space] + uracil [extracellular space] <=> H+ [cytosol] + uracil [cytosol]. uracil transport in via proton symport reversible, encoded by (g.2880.peg.2653 or g.2880.peg.3394) or g.2880.peg.1142.
- H+ [extracellular space] + L-valine [extracellular space] <=> H+ [cytosol] + L-valine [cytosol]. L-valine reversible transport via proton symport, encoded by g.2880.peg.3651.
- ATP [cytosol] + H2O [cytosol] + aldehydo-D-xylose [extracellular space] => ADP [cytosol] + H+ [cytosol] + phosphate [cytosol] + aldehydo-D-xylose [cytosol]. D-xylose transport via ABC system, no gene assigned.
- L-glutamate [extracellular space] + Sodium [extracellular space] => L-glutamate [cytosol] + Sodium [cytosol]. Major Facilitator (Mfs) Tcdb:2.A.18.6.3, encoded by (g.2880.peg.2557 or g.2880.peg.3120) or g.2880.peg.358.
- L-arginine [extracellular space] + Ornithine [cytosol] <=> L-arginine [cytosol] + Ornithine [extracellular space]. Y+Lat2 Utilized Transport, encoded by 66692.6.3979.peg.
- Chloride [extracellular space] <=> Chloride [cytosol]. Major Facilitator(MFS) TCDB:2.A.1.14.6, no gene assigned.
- ATP [cytosol] + Cu2+ [extracellular space] + H2O [cytosol] => ADP [cytosol] + Cu2+ [cytosol] + H+ [cytosol] + phosphate [cytosol]. Copper transport via ABC system (EC 3.6.3.4), encoded by g.2880.peg.2017 or g.2880.peg.1959 or g.2880.peg.2605.
- ATP [cytosol] + Cu2+ [cytosol] + H2O [cytosol] => ADP [cytosol] + Cu2+ [extracellular space] + H+ [cytosol] + phosphate [cytosol]. Copper export via ATPase (EC 3.6.3, 3.6.3.4), encoded by g.2880.peg.2017 or g.2880.peg.2605 or g.2880.peg.1959.
- H+ [extracellular space] + Propionate [extracellular space] => H+ [cytosol] + Propionate [cytosol]. propionate transport in via proton symport irreversible, no gene assigned.
- H+ [cytosol] + Propionate [cytosol] <=> H+ [extracellular space] + Propionate [extracellular space]. Propionate transport via proton symport reversible, no gene assigned.
- ATP [cytosol] + H2O [cytosol] + D-ribose [cytosol] => ADP [cytosol] + H+ [cytosol] + phosphate [cytosol] + D-ribose [extracellular space]. D-ribose transport out via ABC system, encoded by g.2880.peg.3832 and g.2880.peg.3683 and g.2880.peg.3467 and g.2880.peg.3383.
- ATP [cytosol] + H2O [cytosol] + D-ribose [extracellular space] => ADP [cytosol] + H+ [cytosol] + phosphate [cytosol] + D-ribose [cytosol]. D-ribose transport via ABC system (EC 3.6.3.17), encoded by g.2880.peg.3467 and g.2880.peg.3683 and g.2880.peg.3832 and g.2880.peg.3383.

Subsystem: Transport, extracellular